Organism: Homo sapiens

Components:
1. ZFAND5 (AN1-type zinc finger protein 5, UniProt O76080)
2. MYH11 (Myosin-11, UniProt P35749)

hu.MAP: huMAP3_01160.1
Evidence: machine learning method evidence used in automatic assertion (ECO:0008004)

Complex: Predicted complex MYH11-ZFAND5
Complex Portal accession: CPX-14677